A KEGG organism pathway
Organism: Osmia bicornis bicornis (red mason bee) (Eukaryotes > Animals > Insects > Hymenoptera)
The steps and any description are KEGG's general ones. This genome's genes are matched to them by orthology.

Interactions and regulation (reference wiring, genes placed by orthology):
* Key: -> activation, -| inhibition, => induced expression, =| repressed expression, --- binding, -+- dissociation, ..> indirect effect, -/- lost interaction, ... state change.
* Acetylcholine -> mAChR-A/mAChR-B/114881566 [CHRM3]
* Dopamine -> Dop1/Dop2R/Dop1R2
* Calcitonin -> Dh31-R
* 114874275 [LYPD6B] -> 114875356 [CHRNA2]/114875361 [CHRNA2]
* N-Acetylaspartylglutamate -> Nmdar1/Nmdar2/114876643 [GRIN3A]
* 4-Aminobutanoate -> Grd group (Grd, Lcch3, Rdl, 114873403 [GABRA])
* Acetylcholine -> 114875356 [CHRNA2]/114875361 [CHRNA2]
* Serotonin -> 5-HT1 group (5-HT1, 5-HT2A, 5-HT2B, 5-HT7)
* L-Glutamate -> GluRIB group (GluRIB, Nmdar1, Nmdar2, 114876643 [GRIN3A])
* L-Aspartate -> GluRIB group
* L-Cysteate -> GluRIB group
* L-Homocysteic acid -> GluRIB group
* Bombesin -> 114872748 [BRS3]/114872765 [BRS3]
* Prostaglandin E2 -> 114874866 [PTGER4]
* Porphyrin -> Tspo
* L-Glutamate/L-Aspartate/L-Cysteate -> mGluR/114880931 [GRM8]/114881446 [GRM8]
* Adenosine -> 114873218 [ADORA2A]
* 4-Aminobutanoate -> GABA-B-R1/GABA-B-R2/GABA-B-R3
* Progesterone -> MSBP
* Progesterone -> MSBP

Genes:
* mAChR-A (114879042): muscarinic acetylcholine receptor DM1 isoform X1 [K04131]
* mAChR-B (114881461): muscarinic acetylcholine receptor gar-2-like [K04131]
* 114881566: muscarinic acetylcholine receptor gar-2-like [K04131]
* Dop1 (114873038): dopamine receptor 1 isoform X1 [K04144]
* Dop2R (114873579): dopamine D2-like receptor isoform X1 [K04145]
* Dop1R2 (114874411): dopamine receptor 2 [K04148]
* 5-HT1 (114872720): 5-hydroxytryptamine receptor 2B-like [K04153]
* 5-HT2A (114874042): 5-hydroxytryptamine receptor 2B-like [K04157]
* 5-HT2B (114879626): uncharacterized protein LOC114879626 [K04157]
* 5-HT7 (114873507): 5-hydroxytryptamine receptor 1 [K04163]
* 114872748: neuropeptide CCHamide-1 receptor-like isoform X1 [K04170]
* 114872765: neuropeptide CCHamide-2 receptor-like [K04170]
* 114876119: cholecystokinin receptor-like isoform X1 [K04194]
* ETHR (114882755): growth hormone secretagogue receptor type 1 isoform X1 [K04284]
* 114877964: pyrokinin-1 receptor-like [K05052]
* 114878684: pyrokinin-1 receptor-like isoform X1 [K05052]
* 114881678: uncharacterized protein LOC114881678 [K05052]
* 114871377: probable G-protein coupled receptor AH9.1 isoform X1 [K05053]
* 114872296: melatonin receptor type 1B-B-like [K05053]
* 114880587: neuropeptide SIFamide receptor-like [K08375]
* CCAP-R (114877147): cardioacceleratory peptide receptor isoform X1 [K08376]
* 114878131: probable G-protein coupled receptor B0563.6 [K04211]
* 114877833: orexin receptor type 1-like isoform X1 [K04239]
* 114872219: tachykinin-like peptides receptor 86C [K04224]
* 114883111: tachykinin-like peptides receptor 99D isoform X1 [K04224]
* 114874741: trypsin-7-like [K01312; EC 3.4.21.4]
* 114874742: trypsin 5G1-like [K01312; EC 3.4.21.4]
* 114878277: trypsin-1-like [K01312; EC 3.4.21.4]
* 114878874: trypsin-like [K01312; EC 3.4.21.4]
* 114879512: trypsin-1-like [K01312; EC 3.4.21.4]
* 114879519: trypsin-1-like [K01312; EC 3.4.21.4]
* 114879528: chymotrypsin-2-like [K01312; EC 3.4.21.4]
* 114879614: chymotrypsin-2-like [K01312; EC 3.4.21.4]
* 114879969: trypsin-like [K01312; EC 3.4.21.4]
* 114874866: prostaglandin E2 receptor EP3 subtype isoform X1 [K04261]
* 114873218: adenosine receptor A2b-like isoform X1 [K04266]
* Dh31-R (114872429): calcitonin gene-related peptide type 1 receptor-like isoform X1 [K04577]
* Dh44-R1 (114880337): diuretic hormone receptor-like isoform X1 [K04578]
* 114875358: secretin receptor-like [K04585]
* 114877994: parathyroid hormone/parathyroid hormone-related peptide receptor-like isoform X1 [K04585]
* mGluR (114873312): metabotropic glutamate receptor [K04606]
* 114880931: metabotropic glutamate receptor 8-like [K04610]
* 114881446: metabotropic glutamate receptor 2-like [K04610]
* GABA-B-R1 (114873223): gamma-aminobutyric acid type [K04615]
* GABA-B-R2 (114875287): gamma-aminobutyric acid type [K04615]
* GABA-B-R3 (114877446): uncharacterized protein LOC114877446 isoform X1 [K04615]
* Nmdar1 (114880618): glutamate [NMDA] receptor subunit 1 isoform X1 [K05208]
* Nmdar2 (114880494): glutamate receptor ionotropic, NMDA 2B isoform X1 [K05210]
* 114876643: uncharacterized protein LOC114876643 isoform X1 [K05213]
* 114873403: gamma-aminobutyric acid receptor alpha-like [K05175]
* Grd (114877526): gamma-aminobutyric acid receptor alpha-like [K05175]
* Lcch3 (114873402): gamma-aminobutyric acid receptor subunit beta-like isoform X1 [K05181]
* Rdl (114876903): gamma-aminobutyric acid receptor subunit beta isoform X1 [K05181]
* 114874275: uncharacterized protein LOC114874275 [K25368]
* 114875356: neuronal acetylcholine receptor subunit alpha-5-like isoform X1 [K04804]
* 114875361: uncharacterized protein LOC114875361 [K04804]
* GluRIB (114876901): glutamate receptor 1 isoform X1 [K05199]
* Tspo (114879392): translocator protein [K05770]
* MSBP (114876167): membrane-associated progesterone receptor component 1-like [K17278]

Compounds on the reference map, across all species:
ATP; ADP; UDP; L-Glutamate; Glycine; L-Aspartate; UTP; beta-Alanine; Adenosine; Taurine; 4-Aminobutanoate; Histamine; Tryptamine; Progesterone; Tyramine; L-Cysteate; L-Noradrenaline; Prostaglandin E2; Prostaglandin F2alpha; 1-Acyl-sn-glycerol 3-phosphate; Prostaglandin D2; Cortisol; Serotonin; L-Adrenaline; Sphinganine 1-phosphate; Prostaglandin I2; Morphine; Melatonin; Thyroxine; Acetylcholine; Leukotriene B4; Leukotriene C4; Thromboxane A2; Triiodothyronine; Dopamine; Octopamine; 2-Acetyl-1-alkyl-sn-glycero-3-phosphocholine; Porphyrin; Leukotriene D4; Leukotriene E4; Sphingosine 1-phosphate; Lipoxin A4; Calcitonin; Anandamide; N-Acetylaspartylglutamate; N-Arachidonyldopamine; N-Oleoyldopamine; 2-Arachidonoylglycerol; Endomorphin-1; Endomorphin-2; Bombesin; L-Homocysteic acid; Palmitoylethanolamide

This pathway is Neuroactive ligand-receptor interaction - Osmia bicornis bicornis (red mason bee).
KEGG pathway obb04080
Class: Environmental Information Processing > Signaling molecules and interaction
